One subsystem of EMBL GEMs Mycoplasma simbae ATCC 49888, a genome-scale metabolic model of Mycoplasma simbae ATCC 49888: 8 reactions and 3 genes.
The model file names no subsystems; reactions are grouped by the subsystem or pathway that their identifiers have in BiGG, VMH, KEGG or MetaCyc, so a group may be only a fragment of its pathway.

1. Alkaline phosphatase  Dihydroneopterin, EC 3.1.3.1
   2-Amino-4-hydroxy-6-(erythro-1,2,3-trihydroxypropyl)dihydropteridine triphosphate + 3 H2O => Dihydroneopterin + 2 H+ + 3 Phosphate  (cytosol)

2. Dihydrofolate reductase
   7,8-Dihydrofolate + NADP+ <=> NADPH + Folate  (cytosol)

3. Formate-tetrahydrofolate ligase, EC 6.3.4.3
   ATP + Formate + 5,6,7,8-Tetrahydrofolate => 10-Formyltetrahydrofolate + ADP + Phosphate  (cytosol)
   Genes: WP_029608725.1

4. Methenyltetrahydrofolate cyclohydrolase, EC 3.5.4.9
   H2O + 5,10-Methenyltetrahydrofolate <=> 10-Formyltetrahydrofolate + H+  (cytosol)
   Genes: WP_029608725.1

5. Glycolaldehyde dehydrogenase, EC 1.2.1.21
   Glycolaldehyde + H2O + NAD+ => Glycolate + 2 H+ + NADH  (cytosol)
   Genes: WP_051630102.1

6. Methylenetetrahydrofolate dehydrogenase (NADP), EC 1.5.1.5
   5,10-Methylenetetrahydrofolate + NADP+ <=> 5,10-Methenyltetrahydrofolate + NADPH  (cytosol)
   Genes: WP_029608725.1

7. Tetrahydrofolate aminomethyltransferase, EC 2.1.2.10
   H2O + 5,10-Methenyltetrahydrofolate => 5-Formyltetrahydrofolate + H+  (cytosol)
   Genes: WP_029609052.1

8. Aminomethyltransferase, EC 2.1.2.10
   5-Formyltetrahydrofolate + H+ => H2O + 5,10-Methenyltetrahydrofolate  (cytosol)

Genes: WP_029608725.1, WP_051630102.1, WP_029609052.1

Subsystem: Folate Metabolism